Organism: Caldicoprobacter faecalis. Proteins placed by automatic annotation (unreviewed entries).

Sub-pathway: S-adenosylmethioninamine from S-adenosyl-L-methionine
Step 1 of 1: adenosylmethionine decarboxylase (EC 4.1.1.50). Genes: speH (SAMN05444406_1586, A0A1I5YQT8)
  S-adenosyl-L-methionine + H(+) = S-adenosyl 3-(methylsulfanyl)propylamine + CO2 [RHEA:15981]

Pathway: S-adenosylmethioninamine biosynthesis (amine and polyamine biosynthesis) in Caldicoprobacter faecalis.
